L-valine biosynthesis in Bifidobacterium reuteri DSM 23975

Class: Amino-acid biosynthesis. Proteins placed by automatic annotation (unreviewed entries).

Sub-pathway: L-valine from pyruvate
Step 1 of 4: acetolactate synthase (EC 2.2.1.6). Genes: BREU_1816 (A0A087CNT3), BREU_1817 (A0A087CNT4)
  2 pyruvate + H(+) = (2S)-2-acetolactate + CO2 [RHEA:25249]
Step 2 of 4: ketol-acid reductoisomerase (NADP(+)) (EC 1.1.1.86); ketol-acid reductoisomerase [NAD(P)(+)] (EC 1.1.1.383). Genes: ilvC (BREU_0336, A0A087CY86), ilvC (BREU_0337, A0A087CY87)
  (2R)-2,3-dihydroxy-3-methylbutanoate + NADP(+) = (2S)-2-acetolactate + NADPH + H(+) [RHEA:22068]
  (2R,3R)-2,3-dihydroxy-3-methylpentanoate + NADP(+) = (S)-2-ethyl-2-hydroxy-3-oxobutanoate + NADPH + H(+) [RHEA:13493]
Step 3 of 4: dihydroxy-acid dehydratase (EC 4.2.1.9). Genes: ilvD (BREU_0911, A0A087CR33)
  (2R)-2,3-dihydroxy-3-methylbutanoate = 3-methyl-2-oxobutanoate + H2O [RHEA:24809]
  (2R,3R)-2,3-dihydroxy-3-methylpentanoate = (S)-3-methyl-2-oxopentanoate + H2O [RHEA:27694]
Step 4 of 4: branched-chain-amino-acid transaminase (EC 2.6.1.42). Genes: BREU_0129 (A0A087CV08)
  L-leucine + 2-oxoglutarate = 4-methyl-2-oxopentanoate + L-glutamate [RHEA:18321]
  L-valine + 2-oxoglutarate = 3-methyl-2-oxobutanoate + L-glutamate [RHEA:24813]
  L-isoleucine + 2-oxoglutarate = (S)-3-methyl-2-oxopentanoate + L-glutamate [RHEA:24801]
